Coenzyme M-coenzyme B heterodisulfide reduction in candidate division MSBL1 archaeon SCGC-AAA259I09

Class: Cofactor metabolism. Proteins placed by automatic annotation (unreviewed entries).

Other members. Genes: AKJ37_05455 (A0A133UQC6)
